Organism: Erythrobacter aureus. Proteins placed by automatic annotation (unreviewed entries).

Sub-pathway: 5-aminolevulinate from glycine
Step 1 of 1: 5-aminolevulinate synthase (EC 2.3.1.37). Genes: hemA (DVR09_12135, A0A345YGC1)
  succinyl-CoA + glycine + H(+) = 5-aminolevulinate + CO2 + CoA [RHEA:12921]

Sub-pathway: coproporphyrinogen-III from 5-aminolevulinate
Step 1 of 4: porphobilinogen synthase (EC 4.2.1.24). Genes: DVR09_02825 (A0A345YBV1)
  2 5-aminolevulinate = porphobilinogen + 2 H2O + H(+) [RHEA:24064]
Step 2 of 4: hydroxymethylbilane synthase (EC 2.5.1.61). Genes: hemC (DVR09_12950, A0A345YGQ7)
  4 porphobilinogen + H2O = hydroxymethylbilane + 4 NH4(+) [RHEA:13185]
Step 4 of 4: uroporphyrinogen decarboxylase (EC 4.1.1.37). Genes: hemE (DVR09_02695, A0A345YBT1)
  uroporphyrinogen III + 4 H(+) = coproporphyrinogen III + 4 CO2 [RHEA:19865]

Sub-pathway: protoporphyrinogen-IX from coproporphyrinogen-III (AdoMet route)
Step 1 of 1: coproporphyrinogen dehydrogenase (EC 1.3.98.3). Genes: hemN (DVR09_04810, A0A345YHS2)
  coproporphyrinogen III + 2 S-adenosyl-L-methionine = protoporphyrinogen IX + 2 5'-deoxyadenosine + 2 L-methionine + 2 CO2 [RHEA:15425]

Sub-pathway: protoporphyrin-IX from protoporphyrinogen-IX
Step 1 of 1. Genes: DVR09_02700 (A0A345YBT2)
  protoporphyrinogen IX + 3 A = protoporphyrin IX + 3 AH2 [RHEA:62000]

Pathway: protoporphyrin-IX biosynthesis (porphyrin-containing compound metabolism) in Erythrobacter aureus.
